One subsystem of Gut microbiome atlas model msp_0257, a genome-scale metabolic model of unclassified Prevotella (metagenomic species pangenome msp_0257): 15 reactions.
The model file names no subsystems; reactions are grouped by the subsystem or pathway that their identifiers have in BiGG, VMH, KEGG or MetaCyc, so a group may be only a fragment of its pathway.

1. L-Tyrosine:2-oxoglutarate aminotransferase, EC 2.6.1.1, 2.6.1.1, 2.6.1.9, 2.6.1.5, 2.6.1.57, 2.6.1.9
   2-Oxoglutarate + L-Tyrosine <-> L-Glutamate + p-hydroxyphenylpyruvate  (cytosol)

2. Chorismate hydroxymutase, EC 5.4.4.2, 5.4.99.6
   Chorismate <-> Isochorismate  (cytosol)

3. 2-succinyl-5-enolpyruvyl-6-hydroxy-3-cyclohexene-1-carboxylate, EC 2.2.1.9
   2-Oxoglutarate + H+ + Isochorismate -> CO2 + 2-Succinyl-5-enolpyruvyl-6-hydroxy-3-cyclohexene-1-carboxylate  (cytosol)

4. 2-succinyl-6-hydroxy-2,4-cyclohexadiene-1-carboxylate synthase, EC 4.2.99.20
   2-Succinyl-5-enolpyruvyl-6-hydroxy-3-cyclohexene-1-carboxylate -> Pyruvate + SHCHC  (cytosol)

5. O-succinylbenzoate-CoA synthase, EC 4.2.1.-, 4.2.1.113
   SHCHC -> H2O + Succinylbenzoate  (cytosol)

6. O-Succinylbenzoate:CoA ligase (AMP-forming), EC 6.2.1.26
   ATP + CoA + H+ + Succinylbenzoate -> PPi + AMP + Succinylbenzoyl-CoA  (cytosol)

7. rxn05024, EC 4.1.3.36
   H+ + Succinylbenzoyl-CoA -> H2O + 1,4-Dihydroxy-2-naphthoyl-CoA  (cytosol)

8. rxn05023, EC 3.1.2.-
   H2O + 1,4-Dihydroxy-2-naphthoyl-CoA -> CoA + H+ + 1-4-Dihydroxy-2-naphthoate  (cytosol)

9. rxn04673, EC 2.5.1.-
   1-4-Dihydroxy-2-naphthoate + Phytyl diphosphate -> CO2 + PPi + H+ + Demethylphylloquinone  (cytosol)

10. rxn04674, EC 2.1.1.-
   S-Adenosyl-L-methionine + Demethylphylloquinone -> S-Adenosyl-homocysteine + H+ + Vitamin K1  (cytosol)

11. 3-demethylubiquinone-9 3-o-methyltransferase, EC 2.1.1.64
   S-Adenosyl-L-methionine + 2-Octaprenyl-3-methyl-5-hydroxy-6-methoxy-1,4-benzoquinone <-> S-Adenosyl-homocysteine + Ubiquinone-8  (cytosol)

12. S-adenosyl-L-methionine:3-polyprenylcatechol 1-O-methyltransferase, EC 2.1.1.-
   S-Adenosyl-L-methionine + 3-Polyprenylcatechol <-> S-Adenosyl-homocysteine + 2-Polyprenyl-6-methoxyphenol  (cytosol)

13. 2-octaprenyl-6-hydroxyphenol methylase, EC 2.1.1.64
   S-Adenosyl-L-methionine + 2-Octaprenyl-6-hydroxyphenol -> S-Adenosyl-homocysteine + H+ + 2-Octaprenyl-6-methoxyphenol  (cytosol)

14. rxn03397, EC 2.1.1.-
   S-Adenosyl-L-methionine + 2-Octaprenyl-6-methoxy-1,4-benzoquinone -> S-Adenosyl-homocysteine + H+ + 2-Octaprenyl-3-methyl-6-methoxy-1,4-benzoquinone  (cytosol)

15. s-adenosylmethione:2-demethylmenaquinol methyltransferase, EC 2.1.1.-
   S-Adenosyl-L-methionine + H+ + 2dmmq7 -> S-Adenosyl-homocysteine + mql7  (cytosol)

Subsystem: Ubiquinone and other terpenoid-quinone biosynthesis